Organism: Arabidopsis thaliana
Source: PlantRegMap
Method: promoter scan with the factor's binding motif, no further support

Genes with the motif in their promoter (304):
AAT1, ACBP6, ACC2, AGL52, AlaAT1, ALMT1, APT1, ARLA1C, ARLA1D, ASG1, AT1G01490, AT1G04210, AT1G08400, AT1G08410, AT1G09650, AT1G09920, AT1G10340, AT1G11950, AT1G12440, AT1G13380, AT1G14130, AT1G20380, AT1G20680, AT1G22270, AT1G22890,
AT1G24095, AT1G24530, AT1G26510, AT1G27290, AT1G28760, AT1G29810, AT1G29820, AT1G31790, AT1G32010, AT1G32920, AT1G32928, AT1G34315, AT1G34630, AT1G48280, AT1G51920, AT1G53220, AT1G53780, AT1G63220, AT1G67020, AT1G70220, AT1G71070, AT1G71500, AT1G72125, AT1G73160, AT1G73320,
AT1G73460, AT1G73710, AT1G73875, AT1G74390, AT1G74400, AT1G74570, AT1G74580, AT1G75140, AT1G75860, AT1G75870, AT1G76740, AT1G77580, AT1G78420, AT1G79170, AT1G79510, AT1G80040, AT1G80133, AT1G80610, AT2G02370, AT2G02640, AT2G03690, AT2G04340, AT2G05645, AT2G07695, AT2G15590,
AT2G17410, AT2G20635, AT2G22241, AT2G25250, AT2G29605, AT2G33780, AT2G35658, AT2G35900, AT2G36571, AT2G39390, AT2G41312, AT2G41990, AT2G44020, AT2G44360, AT2G44580, AT2G46535, AT2G46735, AT2G47630, AT3G01060, AT3G01210, AT3G03370, AT3G03456, AT3G03460, AT3G05340, AT3G06280,
AT3G06700, AT3G07195, AT3G07580, AT3G07590, AT3G09162, AT3G09180, AT3G10585, AT3G10760, AT3G10780, AT3G13280, AT3G19340, AT3G21320, AT3G23750, AT3G25990, AT3G26440, AT3G26720, AT3G28430, AT3G29636, AT3G46585, AT3G46658, AT3G46668, AT3G47000, AT3G47050, AT3G47890, AT3G53100,
AT3G54290, AT3G60340, AT3G61080, AT3G62270, AT4G03600, AT4G03610, AT4G09100, AT4G09965, AT4G29270, AT4G29370, AT4G30060, AT4G30350, AT4G30780, AT4G32600, AT4G37682, AT4G38090, AT4G38092, AT4G38330, AT4G39550, AT4G39600, AT5G02640, AT5G07730, AT5G07842, AT5G12470, AT5G13760,
AT5G14690, AT5G15340, AT5G16420, AT5G19110, AT5G22070, AT5G23470, AT5G23690, AT5G25990, AT5G26180, AT5G26749, AT5G36210, AT5G38190, AT5G39645, AT5G41400, AT5G42470, AT5G42740, AT5G42950, AT5G43930, AT5G46170, AT5G46320, AT5G47030, AT5G48335, AT5G50890, AT5G50930, AT5G51790,
AT5G52430, AT5G54210, AT5G55440, AT5G55560, AT5G60000, AT5G63135, AT5G63620, ATDOF4.2, ATG13, ATMG00860, ATMG01280, AtMT4a, ATTPPA, ATXR2, AVA-P2, AVP1, BST1, BT1, BZIP49, c-NAD-MDH1, CAM7, CCA1, CGLD27, CHR23, CHX3,
CKA3, COG0212, COL9, CYCD3;2, CYCD3;3, CYP77A9, CYP82C3, CYP97A3, DAC, DAYSLEEPER, DEG7, DER2.2, DRP3B, EDA12, EMB1923, EMB3144, ENODL16, ERF10, ERL1, ESC, ESP3, FBH2, GB1, GBF4, GEM,
GRF1, GSK1, GTE3, GUT2, HDA08, HEMC, HR1, Hsp70-2, HWS, I-2, INT1, KEA2, KINESIN-12B, KOM, LBD41, LGT9, LINC3, MAG1, MAP65-7, MAT3, MEMB12, MUB5, MYB77, MYBR1, NAC070,
NBP35, NF-YA6, NiaP, NPX1, NRP1, OFP14, P5CR, PERK9, PEX11E, PGAZAT, PIA1, PP2-B10, PP7, PRP1, PTAC16, PUP1, RABA1b, RABH1d, RP2, RPT1A, RTFL7, RUS4, SBP1, SCAMP3, scpl42,
SCPL43, SEP3, SHL1, SKdZeta, SKIP2, SPO11-2, SRF3, SRF7, SSL3, SSP4b, SYN1, TBL1, TBL10, TET8, TET9, TGA1, TIP, TKL, TRZ1, TSO2, UBC31, UGT76E12, VAD1, VCR, VLN2,
VPS20.1, XRCC2, YLS8, ZYP1a

Regulon: FAR1 targets
Transcription factor gene: AT4G15090
Family: FAR1
Product: FRS (FAR1 Related Sequences) transcription factor family
